# Coenzyme metabolism > tetrapyrrol biosynthesis > 5-aminolevulinic acid formation > glutamyl-tRNA reductase regulation > regulatory factor (FLU)

Organism: Selaginella moellendorffii
Source: MapMan bin assignment (PLAZA 5.0)

Genes assigned to this bin (1):
- SMO141G0180

Identifier: 7.12.1.3.1
Parent bin: Coenzyme metabolism > tetrapyrrol biosynthesis > 5-aminolevulinic acid formation > glutamyl-tRNA reductase regulation
